Generation of precursor metabolites and energy

Organism: Secale cereale
Source: Plant Reactome R-SCR-2961031; GO: generation of precursor metabolites and energy (GO:0006091)

Inferred computationally, by protein orthology, from the curated rice pathway; names of forms and residue numbers follow that pathway's proteins.

Parent pathway: Metabolism and regulation
Child pathways:
- Mitochondrial pyruvate metabolism
- TCA cycle (plant)

Participating genes (sub-pathways included) (22): SECCE1Rv1G0010260, SECCE1Rv1G0027300, SECCE1Rv1G0059580, SECCE2Rv1G0068620, SECCE2Rv1G0086180, SECCE2Rv1G0089820, SECCE2Rv1G0091940, SECCE2Rv1G0096680, SECCE2Rv1G0107620, SECCE2Rv1G0137520, SECCE3Rv1G0182430, SECCE3Rv1G0211940, SECCE4Rv1G0240220, SECCE5Rv1G0325230, SECCE5Rv1G0368530, SECCE6Rv1G0388260, SECCE6Rv1G0393540, SECCE6Rv1G0396210, SECCE6Rv1G0398890, SECCE6Rv1G0423700, SECCE7Rv1G0492690, SECCE7Rv1G0522080